Organism: Rahnella aceris Y9602, genome GCF_000187705.1 (Gammaproteobacteria); 8 of 8 orthologous groups of one pathway present.

- Zwf, Glucose-6-phosphate dehydrogenase (COG0364; EC 1.1.1.49): RAHAQ_RS09975 (WP_013575315.1, 491 aa)
- Pgl, 6-phosphogluconolactonase (COG0363; EC 3.1.1.31): RAHAQ_RS15795 (WP_013576474.1, 266 aa)
- Gnd, 6-phosphogluconate dehydrogenase (COG0362; EC 1.1.1.44): RAHAQ_RS08830 (WP_013575079.1, 469 aa)
- Rpe, Ribulose-5-phosphate 3-epimerase (COG0036; EC 5.1.3.1): RAHAQ_RS01335 (WP_013573619.1, 225 aa), RAHAQ_RS17325 (WP_013576774.1, 226 aa)
- RpiA, Ribose 5-phosphate isomerase A (COG0120; EC 5.3.1.6): RAHAQ_RS17415 (WP_013576792.1, 220 aa)
- RpiB, Ribose 5-phosphate isomerase B (COG0698; EC 5.3.1.6): RAHAQ_RS22410 (WP_013577754.1, 212 aa)
- TktA, Transketolase (COG0021; EC 2.2.1.1): RAHAQ_RS05460 (WP_013574412.1, 664 aa), RAHAQ_RS17480 (WP_013576805.1, 664 aa)
- TalB, Transaldolase (COG0176; EC 2.2.1.2): RAHAQ_RS05465 (WP_013574413.1, 316 aa), RAHAQ_RS12855 (WP_013575897.1, 221 aa), RAHAQ_RS18840 (WP_013577072.1, 317 aa), RAHAQ_RS20745 (WP_013577442.1, 220 aa)

Pathway or system: Pentose phosphate pathway.
